Bifidobacterium shunt in Pylaiella littoralis
Subsystem of phaeogem Pylaiella littoralis, a genome-scale metabolic model of Pylaiella littoralis. It holds 12 reactions and 60 genes.

1. Sedoheptulose-7-phosphate:D-glyceraldehyde-3-phosphate
   D-sedoheptulose 7-phosphate + D-glyceraldehyde 3-phosphate <=> D-ribose 5-phosphate + D-xylulose 5-phosphate  (cytosol)
   Genes: (P_littoralis_Contig10_191_1) or (P_littoralis_Contig642_35_1) or (P_littoralis_Contig297_62_2) or (P_littoralis_Contig810_8_2)

2. D-Ribose-5-phosphate ketol-isomerase
   D-ribose 5-phosphate <=> D-ribulose 5-phosphate  (cytosol)
   Genes: (P_littoralis_Contig126_53_1) or (P_littoralis_Contig9_69_2) or (P_littoralis_Contig194_61_1)

3. D-Ribulose-5-phosphate 3-epimerase
   D-ribulose 5-phosphate <=> D-xylulose 5-phosphate  (cytosol)
   Genes: (P_littoralis_Contig8_149_1) or (P_littoralis_Contig103_28_3)

4. 2-Phospho-D-glycerate hydro-lyase
   2-phospho-D-glycerate <=> phosphoenolpyruvate + H2O  (cytosol)
   Genes: (P_littoralis_Contig8_173_1) or (P_littoralis_Contig81_51_2) or (P_littoralis_Contig34_37_2)

5. ATP:pyruvate O2-phosphotransferase
   H+ + phosphoenolpyruvate + ADP => pyruvate + ATP  (cytosol)
   Genes: (P_littoralis_Contig34_44_1) or (P_littoralis_Contig7_219_1) or (P_littoralis_Contig316_29_1) or (P_littoralis_Contig88_30_1) or (P_littoralis_Contig88_26_1)

6. 2-Phospho-D-glycerate 2,3-phosphomutase
   2-phospho-D-glycerate <=> 3-phospho-D-glycerate  (cytosol)
   Genes: (P_littoralis_Contig680_42_1) or (P_littoralis_Contig276_69_1) or (P_littoralis_Contig144_104_1) or (P_littoralis_Contig520_6_2) or (P_littoralis_Contig637_18_2) or (P_littoralis_Contig6_239_2) or (P_littoralis_Contig483_41_6) or (P_littoralis_Contig224_76_1) or (P_littoralis_Contig370_22_2 and P_littoralis_Contig370_25_1) or (P_littoralis_Contig125_62_1) or (P_littoralis_Contig6_238_1) or (P_littoralis_Contig688_25_1) or (P_littoralis_Contig370_25_1)

7. ATP:3-phospho-D-glycerate 1-phosphotransferase
   3-phospho-D-glycerate + ATP <=> 3-phospho-D-glyceroyl phosphate + ADP  (cytosol)
   Genes: (P_littoralis_Contig85_1_1) or (P_littoralis_Contig694_3_1) or (P_littoralis_Contig434_20_2) or (P_littoralis_Contig940_3_1) or (P_littoralis_Contig74_129_3) or (P_littoralis_Contig18_71_1) or (P_littoralis_Contig121_15_1) or (P_littoralis_Contig377_19_1) or (P_littoralis_Contig694_1_1) or (P_littoralis_Contig694_3_1 and P_littoralis_Contig434_20_2) or (P_littoralis_Contig18_71_1 and P_littoralis_Contig377_19_1) or (P_littoralis_Contig720_25_1)

8. D-Glyceraldehyde-3-phosphate:NAD+ oxidoreductase(phosphorylating)
   D-glyceraldehyde 3-phosphate + phosphate + NAD+ <=> H+ + 3-phospho-D-glyceroyl phosphate + NADH  (cytosol)
   Genes: (P_littoralis_Contig56_150_1) or (P_littoralis_Contig54_141_1) or (P_littoralis_Contig63_2_1) or (P_littoralis_Contig188_53_2) or (P_littoralis_Contig412_25_2) or (P_littoralis_Contig343_44_1) or (P_littoralis_Contig63_11_1)

9. ATP:acetate phosphotransferase
   ATP + acetate <=> ADP + acetyl phosphate  (cytosol)
   Genes: P_littoralis_Contig286_40_1

10. hexokinase
   D-glucopyranose + ATP => D-glucopyranose 6-phosphate + ADP + H+  (cytosol)
   Genes: (P_littoralis_Contig4_109_3) or (P_littoralis_Contig30_113_1) or (P_littoralis_Contig254_8_2) or (P_littoralis_Contig130_65_1) or (P_littoralis_Contig57_54_1)

11. beta-D-Glucose 6-phosphate ketol-isomerase
   α-D-glucose 6-phosphate <=> β-D-fructofuranose 6-phosphate  (cytosol)
   Genes: (P_littoralis_Contig512_3_1) or (P_littoralis_Contig174_29_6) or (P_littoralis_Contig515_18_7) or (P_littoralis_Contig154_92_1)

12. Sedoheptulose-7-phosphate:D-glyceraldehyde-3-phosphate
   D-sedoheptulose 7-phosphate + D-glyceraldehyde 3-phosphate <=> β-D-fructofuranose 6-phosphate + D-erythrose 4-phosphate  (cytosol)
   Genes: (P_littoralis_Contig288_1_1) or (P_littoralis_Contig175_1_1) or (P_littoralis_Contig988_7_11) or (P_littoralis_Contig175_1_1 and P_littoralis_Contig288_1_1)